Clusters of the STRING functional association network
Organism: Laodelphax striatellus

Mitochondrial proton-transporting ATP synthase complex, coupling factor F(o): A0A482WR07 (ATP synthase subunit); A0A482XEE2 (ATP synthase subunit d, mitochondrial); A0A482XI57 (Uncharacterized protein); A0A482XLM9 (Uncharacterized protein); A0A482XP41 (Uncharacterized protein)
Rho (Ras homology) subfamily of Ras-like small GTPases, and Protein serine kinase activity: A0A482WED8 (Uncharacterized protein); A0A482X014 (Uncharacterized protein); A0A482X171 (CRAL-TRIO domain-containing protein); A0A482XMY3 (Uncharacterized protein); A0A482XSM0 (Uncharacterized protein)
Formation of ATP by chemiosmotic coupling: A0A482WGX9 (Uncharacterized protein); A0A482WZY7 (ATP synthase subunit gamma); A0A482X293 (Uncharacterized protein); A0A482XK36 (ATP-synt_C domain-containing protein); A0A482XPQ2 (ATP-synt_ab domain-containing protein)
NADH dehydrogenase complex assembly, and TMEM70/TMEM186/TMEM223 protein family: A0A482WFZ4 (Uncharacterized protein); A0A482WLD2 (Uncharacterized protein); A0A482WLZ3 (Uncharacterized protein); A0A482X0B5 (Uncharacterized protein); A0A482X2G5 (Uncharacterized protein); A0A482X3L2 (CIA30 domain-containing protein); A0A482X6M5 (MADF domain-containing protein); A0A482X8Y5 (Uncharacterized protein); A0A482XC80 (Uncharacterized protein); A0A482XDC6 (Uncharacterized protein); A0A482XDS2 (Methyltransf_11 domain-containing protein); A0A482XER6 (DAO domain-containing protein); A0A482XGD2 (Uncharacterized protein); A0A482XMH6 (Protein arginine methyltransferase NDUFAF7); A0A482XMN2 (Uncharacterized protein); A0A482XSP8 (ECSIT_Cterm domain-containing protein)
NADH dehydrogenase complex assembly, and Regulation of protein complex stability: A0A482WLZ3 (Uncharacterized protein); A0A482X0B5 (Uncharacterized protein); A0A482X3L2 (CIA30 domain-containing protein); A0A482X8Y5 (Uncharacterized protein); A0A482XC80 (Uncharacterized protein); A0A482XDC6 (Uncharacterized protein); A0A482XDS2 (Methyltransf_11 domain-containing protein); A0A482XGD2 (Uncharacterized protein); A0A482XMH6 (Protein arginine methyltransferase NDUFAF7); A0A482XMN2 (Uncharacterized protein); A0A482XSP8 (ECSIT_Cterm domain-containing protein)
Mixed, incl. Regulation of protein complex stability, and Complex I intermediate-associated protein 30 (CIA30): A0A482WLZ3 (Uncharacterized protein); A0A482X0B5 (Uncharacterized protein); A0A482X3L2 (CIA30 domain-containing protein); A0A482XC80 (Uncharacterized protein); A0A482XDC6 (Uncharacterized protein); A0A482XSP8 (ECSIT_Cterm domain-containing protein)
Respiratory chain complex IV assembly, and COX15/CtaA family: A0A482WI78 (Uncharacterized protein); A0A482WKE9 (Uncharacterized protein); A0A482WMH9 (Uncharacterized protein); A0A482WQ26 (Uncharacterized protein); A0A482WS99 (Uncharacterized protein); A0A482WTD8 (COX assembly mitochondrial protein); A0A482WU02 (SURF1-like protein); A0A482WUC7 (Uncharacterized protein); A0A482WX11 (Uncharacterized protein); A0A482X170 (Coiled-coil_56 domain-containing protein); A0A482XJF9 (Cytochrome c oxidase subunit 2); A0A482XMR3 (Uncharacterized protein); A0A482XMT2 (Uncharacterized protein); A0A482XN04 (Uncharacterized protein); A0A482XN43 (Uncharacterized protein); A0A482XQZ8 (Uncharacterized protein)
Mixed, incl. Copper chaperone activity, and COX15/CtaA family: A0A482WMH9 (Uncharacterized protein); A0A482WQ26 (Uncharacterized protein); A0A482WS99 (Uncharacterized protein); A0A482WU02 (SURF1-like protein); A0A482XJF9 (Cytochrome c oxidase subunit 2); A0A482XMR3 (Uncharacterized protein); A0A482XMT2 (Uncharacterized protein); A0A482XN04 (Uncharacterized protein); A0A482XN43 (Uncharacterized protein); A0A482XQZ8 (Uncharacterized protein)
Mixed, incl. COX15/CtaA family, and Copper chaperone SCO1/SenC: A0A482WMH9 (Uncharacterized protein); A0A482XJF9 (Cytochrome c oxidase subunit 2); A0A482XMR3 (Uncharacterized protein); A0A482XMT2 (Uncharacterized protein); A0A482XQZ8 (Uncharacterized protein)
ARHGEF1-like, PH domain, and Anterior midgut invagination: A0A482WGQ7 (Uncharacterized protein); A0A482X566 (DH domain-containing protein); A0A482X5K1 (PDZ domain-containing protein); A0A482X5Z0 (Phorbol-ester/DAG-type domain-containing protein); A0A482X6U6 (Uncharacterized protein)
Protein targeting to mitochondrion, and PAX family: A0A0F6PMV2 (Mitochondrial import inner membrane translocase subunit Tim13); A0A482WGM6 (zf-Tim10_DDP domain-containing protein); A0A482WH25 (zf-Tim10_DDP domain-containing protein); A0A482WHJ7 (Uncharacterized protein); A0A482WHY6 (Uncharacterized protein); A0A482WJS6 (DAGKc domain-containing protein); A0A482WMA4 (Uncharacterized protein); A0A482WMW6 (zf-Tim10_DDP domain-containing protein); A0A482WNU4 (zf-Tim10_DDP domain-containing protein); A0A482WQP4 (Uncharacterized protein); A0A482WQT5 (Mitochondrial import inner membrane translocase subunit TIM50); A0A482WRD2 (Uncharacterized protein); A0A482WRG6 (Uncharacterized protein); A0A482WRH8 (Uncharacterized protein); A0A482WSN4 (Sulfhydryl oxidase); A0A482WT69 (Uncharacterized protein); A0A482WV28 (Homeobox domain-containing protein); A0A482X092 (Uncharacterized protein); A0A482X0K3 (Tim44 domain-containing protein); A0A482X1E9 (zf-Tim10_DDP domain-containing protein); A0A482X1W0 (Uncharacterized protein); A0A482X234 (Uncharacterized protein); A0A482X526 (Uncharacterized protein); A0A482X591 (Uncharacterized protein); A0A482X5C5 (Uncharacterized protein); A0A482X6W4 (Uncharacterized protein); A0A482XA71 (Uncharacterized protein); A0A482XAK8 (Uncharacterized protein); A0A482XCY8 (Uncharacterized protein); A0A482XDA0 (Bac_surface_Ag domain-containing protein); A0A482XEU8 (CHCH domain-containing protein); A0A482XF04 (Uncharacterized protein); A0A482XHC7 (Mitochondrial import inner membrane translocase subunit TIM50); A0A482XHP6 (Uncharacterized protein); A0A482XJ34 (Uncharacterized protein); A0A482XK79 (Uncharacterized protein); A0A482XP98 (Uncharacterized protein); A0A482XUZ4 (Uncharacterized protein)
Protein targeting to mitochondrion: A0A0F6PMV2 (Mitochondrial import inner membrane translocase subunit Tim13); A0A482WGM6 (zf-Tim10_DDP domain-containing protein); A0A482WH25 (zf-Tim10_DDP domain-containing protein); A0A482WHJ7 (Uncharacterized protein); A0A482WHY6 (Uncharacterized protein); A0A482WJS6 (DAGKc domain-containing protein); A0A482WMW6 (zf-Tim10_DDP domain-containing protein); A0A482WNU4 (zf-Tim10_DDP domain-containing protein); A0A482WQP4 (Uncharacterized protein); A0A482WQT5 (Mitochondrial import inner membrane translocase subunit TIM50); A0A482WRG6 (Uncharacterized protein); A0A482WRH8 (Uncharacterized protein); A0A482WSN4 (Sulfhydryl oxidase); A0A482WT69 (Uncharacterized protein); A0A482X092 (Uncharacterized protein); A0A482X0K3 (Tim44 domain-containing protein); A0A482X1E9 (zf-Tim10_DDP domain-containing protein); A0A482X1W0 (Uncharacterized protein); A0A482X234 (Uncharacterized protein); A0A482X591 (Uncharacterized protein); A0A482X6W4 (Uncharacterized protein); A0A482XA71 (Uncharacterized protein); A0A482XAK8 (Uncharacterized protein); A0A482XCY8 (Uncharacterized protein); A0A482XDA0 (Bac_surface_Ag domain-containing protein); A0A482XEU8 (CHCH domain-containing protein); A0A482XF04 (Uncharacterized protein); A0A482XHC7 (Mitochondrial import inner membrane translocase subunit TIM50); A0A482XHP6 (Uncharacterized protein); A0A482XJ34 (Uncharacterized protein); A0A482XK79 (Uncharacterized protein); A0A482XP98 (Uncharacterized protein); A0A482XUZ4 (Uncharacterized protein)
Protein import into mitochondrial matrix: A0A482WHJ7 (Uncharacterized protein); A0A482WQP4 (Uncharacterized protein); A0A482WQT5 (Mitochondrial import inner membrane translocase subunit TIM50); A0A482WRG6 (Uncharacterized protein); A0A482WRH8 (Uncharacterized protein); A0A482WT69 (Uncharacterized protein); A0A482X092 (Uncharacterized protein); A0A482X0K3 (Tim44 domain-containing protein); A0A482X1W0 (Uncharacterized protein); A0A482X234 (Uncharacterized protein); A0A482X6W4 (Uncharacterized protein); A0A482XA71 (Uncharacterized protein); A0A482XAK8 (Uncharacterized protein); A0A482XCY8 (Uncharacterized protein); A0A482XDA0 (Bac_surface_Ag domain-containing protein); A0A482XHC7 (Mitochondrial import inner membrane translocase subunit TIM50); A0A482XJ34 (Uncharacterized protein); A0A482XK79 (Uncharacterized protein); A0A482XP98 (Uncharacterized protein)
TIM23 mitochondrial import inner membrane translocase complex: A0A482WQP4 (Uncharacterized protein); A0A482WQT5 (Mitochondrial import inner membrane translocase subunit TIM50); A0A482X0K3 (Tim44 domain-containing protein); A0A482X6W4 (Uncharacterized protein); A0A482XAK8 (Uncharacterized protein); A0A482XHC7 (Mitochondrial import inner membrane translocase subunit TIM50); A0A482XK79 (Uncharacterized protein); A0A482XP98 (Uncharacterized protein)
Outer mitochondrial membrane protein complex: A0A482WT69 (Uncharacterized protein); A0A482X1W0 (Uncharacterized protein); A0A482XA71 (Uncharacterized protein); A0A482XCY8 (Uncharacterized protein); A0A482XDA0 (Bac_surface_Ag domain-containing protein)
Protein insertion into mitochondrial inner membrane, and Ceramide kinase activity: A0A0F6PMV2 (Mitochondrial import inner membrane translocase subunit Tim13); A0A482WGM6 (zf-Tim10_DDP domain-containing protein); A0A482WH25 (zf-Tim10_DDP domain-containing protein); A0A482WHY6 (Uncharacterized protein); A0A482WJS6 (DAGKc domain-containing protein); A0A482WMW6 (zf-Tim10_DDP domain-containing protein); A0A482WNU4 (zf-Tim10_DDP domain-containing protein); A0A482WSN4 (Sulfhydryl oxidase); A0A482X1E9 (zf-Tim10_DDP domain-containing protein); A0A482X591 (Uncharacterized protein); A0A482XEU8 (CHCH domain-containing protein); A0A482XF04 (Uncharacterized protein); A0A482XHP6 (Uncharacterized protein); A0A482XUZ4 (Uncharacterized protein)
Protein insertion into mitochondrial inner membrane, and Ceramide kinase activity: A0A482WH25 (zf-Tim10_DDP domain-containing protein); A0A482WHY6 (Uncharacterized protein); A0A482WJS6 (DAGKc domain-containing protein); A0A482X1E9 (zf-Tim10_DDP domain-containing protein); A0A482X591 (Uncharacterized protein); A0A482XF04 (Uncharacterized protein)
Tim10-like, and CHCH domain: A0A0F6PMV2 (Mitochondrial import inner membrane translocase subunit Tim13); A0A482WGM6 (zf-Tim10_DDP domain-containing protein); A0A482WNU4 (zf-Tim10_DDP domain-containing protein); A0A482WSN4 (Sulfhydryl oxidase); A0A482XEU8 (CHCH domain-containing protein)
Processing of SMDT1, and Renal filtration: A0A482WFS3 (Rhomboid domain-containing protein); A0A482WGI4 (Uncharacterized protein); A0A482WHQ1 (Uncharacterized protein); A0A482WPM7 (MCU domain-containing protein); A0A482WQ81 (Prohibitin); A0A482WRQ4 (Uncharacterized protein); A0A482WTD2 (Uncharacterized protein); A0A482WYG8 (Uncharacterized protein); A0A482X2L3 (Uncharacterized protein); A0A482X2M9 (AAA domain-containing protein); A0A482X3T5 (PHB domain-containing protein); A0A482X3U0 (Uncharacterized protein); A0A482X5B2 (Uncharacterized protein); A0A482X5B3 (PHB domain-containing protein); A0A482X5I8 (Uncharacterized protein); A0A482X6G2 (Uncharacterized protein); A0A482X8A6 (PHB domain-containing protein); A0A482X8A8 (Band_7_C domain-containing protein); A0A482X8K0 (Uncharacterized protein); A0A482XDH2 (Prohibitin); A0A482XEP9 (Uncharacterized protein); A0A482XET9 (CUB domain-containing protein); A0A482XFF9 (AAA domain-containing protein); A0A482XGA0 (Uncharacterized protein); A0A482XGB9 (ATP-dependent Clp protease proteolytic subunit); A0A482XID3 (Uncharacterized protein); A0A482XJ98 (Uncharacterized protein); A0A482XLX6 (ClpB_D2-small domain-containing protein); A0A482XN68 (Uncharacterized protein); A0A482XPC7 (Uncharacterized protein)
Processing of SMDT1, and Band-7 stomatin-like: A0A482WFS3 (Rhomboid domain-containing protein); A0A482WHQ1 (Uncharacterized protein); A0A482WPM7 (MCU domain-containing protein); A0A482WQ81 (Prohibitin); A0A482WTD2 (Uncharacterized protein); A0A482WYG8 (Uncharacterized protein); A0A482X2L3 (Uncharacterized protein); A0A482X2M9 (AAA domain-containing protein); A0A482X3T5 (PHB domain-containing protein); A0A482X3U0 (Uncharacterized protein); A0A482X5B2 (Uncharacterized protein); A0A482X8A8 (Band_7_C domain-containing protein); A0A482XDH2 (Prohibitin); A0A482XEP9 (Uncharacterized protein); A0A482XFF9 (AAA domain-containing protein); A0A482XGB9 (ATP-dependent Clp protease proteolytic subunit); A0A482XID3 (Uncharacterized protein); A0A482XJ98 (Uncharacterized protein); A0A482XLX6 (ClpB_D2-small domain-containing protein)
Processing of SMDT1: A0A482WFS3 (Rhomboid domain-containing protein); A0A482WHQ1 (Uncharacterized protein); A0A482WPM7 (MCU domain-containing protein); A0A482WQ81 (Prohibitin); A0A482X2M9 (AAA domain-containing protein); A0A482X3U0 (Uncharacterized protein); A0A482X5B2 (Uncharacterized protein); A0A482X8A8 (Band_7_C domain-containing protein); A0A482XDH2 (Prohibitin); A0A482XEP9 (Uncharacterized protein); A0A482XFF9 (AAA domain-containing protein); A0A482XID3 (Uncharacterized protein); A0A482XJ98 (Uncharacterized protein)
Prohibitin, and Peptidase M41: A0A482WQ81 (Prohibitin); A0A482XDH2 (Prohibitin); A0A482XEP9 (Uncharacterized protein); A0A482XFF9 (AAA domain-containing protein); A0A482XID3 (Uncharacterized protein)
Uniplex complex: A0A482WHQ1 (Uncharacterized protein); A0A482WPM7 (MCU domain-containing protein); A0A482X3U0 (Uncharacterized protein); A0A482X5B2 (Uncharacterized protein); A0A482XJ98 (Uncharacterized protein)
Renal filtration, and Ligand-gated sodium channel activity: A0A482WGI4 (Uncharacterized protein); A0A482WRQ4 (Uncharacterized protein); A0A482X5B3 (PHB domain-containing protein); A0A482X5I8 (Uncharacterized protein); A0A482XET9 (CUB domain-containing protein); A0A482XGA0 (Uncharacterized protein); A0A482XN68 (Uncharacterized protein)
Cristae formation, and Outer mitochondrial membrane transport complex protein: A0A482WE18 (Uncharacterized protein); A0A482WID7 (Uncharacterized protein); A0A482WP66 (MICOS complex subunit); A0A482X5K5 (Uncharacterized protein); A0A482XCT6 (MICOS complex subunit MIC13); A0A482XDF7 (Uncharacterized protein); A0A482XJ00 (Uncharacterized protein); A0A482XJ30 (MICOS complex subunit MIC60); A0A482XN71 (Bac_surface_Ag domain-containing protein); A0A482XU87 (Uncharacterized protein)
SAM complex, and MICOS complex: A0A482WID7 (Uncharacterized protein); A0A482XDF7 (Uncharacterized protein); A0A482XJ00 (Uncharacterized protein); A0A482XJ30 (MICOS complex subunit MIC60); A0A482XN71 (Bac_surface_Ag domain-containing protein)
Mixed, incl. Glycoside hydrolase family 18, catalytic domain, and Glycosyl hydrolase family 20, catalytic domain: A0A482WFA5 (Uncharacterized protein); A0A482WGN5 (Glyco_tran_10_N domain-containing protein); A0A482WGW3 (Chitin-binding type-2 domain-containing protein); A0A482WHA0 (Glyco_tran_10_N domain-containing protein); A0A482WHI7 (Glyco_tran_10_N domain-containing protein); A0A482WJB2 (Glyco_18 domain-containing protein); A0A482WK05 (Glyco_hydro_20 domain-containing protein); A0A482WMP3 (Glyco_hydro_20 domain-containing protein); A0A482WMY8 (F-box domain-containing protein); A0A482WNH2 (Beta-hexosaminidase); A0A482WNV0 (BcrAD_BadFG domain-containing protein); A0A482WPM4 (Uncharacterized protein); A0A482WQ85 (Chitin-binding type-2 domain-containing protein); A0A482WQV8 (Uncharacterized protein); A0A482WRU6 (Uncharacterized protein); A0A482WSE5 (FLYWCH-type domain-containing protein); A0A482WT32 (Beta-hexosaminidase); A0A482WUJ6 (Chitin-binding type-2 domain-containing protein); A0A482WVV1 (FLYWCH-type domain-containing protein); A0A482WW30 (Chitin-binding type-2 domain-containing protein); A0A482WWZ8 (Uncharacterized protein); A0A482WYC6 (Glyco_18 domain-containing protein); A0A482WYU6 (Glyco_18 domain-containing protein); A0A482X1U8 (Glyco_18 domain-containing protein); A0A482X6V7 (Beta-hexosaminidase); A0A482X888 (Beta-hexosaminidase); A0A482X8I2 (Uncharacterized protein); A0A482X9B0 (Beta-hexosaminidase); A0A482XAA0 (Uncharacterized protein); A0A482XCD1 (Glyco_18 domain-containing protein); A0A482XCY9 (Uncharacterized protein); A0A482XE28 (Glyco_hydro_20 domain-containing protein); A0A482XIL5 (Uncharacterized protein); A0A482XIR6 (Uncharacterized protein); A0A482XL32 (Uncharacterized protein); A0A482XLD6 (Uncharacterized protein); A0A482XLQ0 (Uncharacterized protein); A0A482XM22 (FLYWCH-type domain-containing protein); A0A482XQM8 (Glyco_hydro_20 domain-containing protein); A0A482XR46 (Glyco_tran_10_N domain-containing protein); A0A482XSS3 (BZIP domain-containing protein); A0A482XUF5 (Glyco_18 domain-containing protein)
Glycoside hydrolase family 18, catalytic domain, and SGNH hydrolase superfamily: A0A482WFA5 (Uncharacterized protein); A0A482WPM4 (Uncharacterized protein); A0A482WQ85 (Chitin-binding type-2 domain-containing protein); A0A482WQV8 (Uncharacterized protein); A0A482WRU6 (Uncharacterized protein); A0A482WSE5 (FLYWCH-type domain-containing protein); A0A482WUJ6 (Chitin-binding type-2 domain-containing protein); A0A482WVV1 (FLYWCH-type domain-containing protein); A0A482WWZ8 (Uncharacterized protein); A0A482WYC6 (Glyco_18 domain-containing protein); A0A482X1U8 (Glyco_18 domain-containing protein); A0A482X8I2 (Uncharacterized protein); A0A482XCD1 (Glyco_18 domain-containing protein); A0A482XIR6 (Uncharacterized protein); A0A482XLD6 (Uncharacterized protein); A0A482XLQ0 (Uncharacterized protein); A0A482XSS3 (BZIP domain-containing protein); A0A482XUF5 (Glyco_18 domain-containing protein)
Glyco_18, and PAR basic leucine zipper protein: A0A482WSE5 (FLYWCH-type domain-containing protein); A0A482WWZ8 (Uncharacterized protein); A0A482WYC6 (Glyco_18 domain-containing protein); A0A482X1U8 (Glyco_18 domain-containing protein); A0A482XCD1 (Glyco_18 domain-containing protein); A0A482XSS3 (BZIP domain-containing protein)
Glycosyl hydrolase family 20, catalytic domain, and Glyco_18: A0A482WGN5 (Glyco_tran_10_N domain-containing protein); A0A482WGW3 (Chitin-binding type-2 domain-containing protein); A0A482WJB2 (Glyco_18 domain-containing protein); A0A482WK05 (Glyco_hydro_20 domain-containing protein); A0A482WMP3 (Glyco_hydro_20 domain-containing protein); A0A482WNH2 (Beta-hexosaminidase); A0A482WNV0 (BcrAD_BadFG domain-containing protein); A0A482WT32 (Beta-hexosaminidase); A0A482WW30 (Chitin-binding type-2 domain-containing protein); A0A482WYU6 (Glyco_18 domain-containing protein); A0A482X6V7 (Beta-hexosaminidase); A0A482X888 (Beta-hexosaminidase); A0A482X9B0 (Beta-hexosaminidase); A0A482XAA0 (Uncharacterized protein); A0A482XCY9 (Uncharacterized protein); A0A482XE28 (Glyco_hydro_20 domain-containing protein); A0A482XQM8 (Glyco_hydro_20 domain-containing protein)
Beta-hexosaminidase, and Glycosyl hydrolases family 18 (GH18) active site: A0A482WGW3 (Chitin-binding type-2 domain-containing protein); A0A482WJB2 (Glyco_18 domain-containing protein); A0A482WMP3 (Glyco_hydro_20 domain-containing protein); A0A482WNH2 (Beta-hexosaminidase); A0A482WNV0 (BcrAD_BadFG domain-containing protein); A0A482WT32 (Beta-hexosaminidase); A0A482WW30 (Chitin-binding type-2 domain-containing protein); A0A482X9B0 (Beta-hexosaminidase); A0A482XAA0 (Uncharacterized protein); A0A482XCY9 (Uncharacterized protein); A0A482XQM8 (Glyco_hydro_20 domain-containing protein)
Beta-hexosaminidase, and Glycosyl hydrolases family 18 (GH18) active site: A0A482WGW3 (Chitin-binding type-2 domain-containing protein); A0A482WJB2 (Glyco_18 domain-containing protein); A0A482WNH2 (Beta-hexosaminidase); A0A482WNV0 (BcrAD_BadFG domain-containing protein); A0A482WT32 (Beta-hexosaminidase); A0A482XQM8 (Glyco_hydro_20 domain-containing protein)
Glycosyl hydrolase family 20, catalytic domain: A0A482WGN5 (Glyco_tran_10_N domain-containing protein); A0A482WK05 (Glyco_hydro_20 domain-containing protein); A0A482X6V7 (Beta-hexosaminidase); A0A482X888 (Beta-hexosaminidase); A0A482XE28 (Glyco_hydro_20 domain-containing protein)
Mixed, incl. Iron-sulfur cluster assembly, and Metabolism of porphyrins: ABCB3 (ATP-binding cassette sub-family 6); A0A482WFT2 (Cytochrome c heme lyase); A0A482WGS1 (Uncharacterized protein); A0A482WJK5 (Amino_oxidase domain-containing protein); A0A482WJP3 (Uncharacterized protein); A0A482WKU2 (Heme oxygenase); A0A482WLR0 (Uncharacterized protein); mal (Molybdenum cofactor sulfurase); Ciao1 (Probable cytosolic iron-sulfur protein assembly protein Ciao1); A0A482WQC0 (Uncharacterized protein); A0A482WQH7 (Uncharacterized protein); A0A482WQJ6 (Uncharacterized protein); A0A482WR41 (Uncharacterized protein); A0A482WSY1 (DUF953 domain-containing protein); A0A482WTU5 (Fe_hyd_SSU domain-containing protein); A0A482WVB0 (Uncharacterized protein); A0A482WXK4 (HEM4 domain-containing protein); A0A482WZD0 (Aminotran_5 domain-containing protein); A0A482WZL6 (Uncharacterized protein); A0A482WZV8 (Uncharacterized protein); A0A482X233 (Anamorsin homolog); A0A482X237 (Delta-aminolevulinic acid dehydratase); A0A482X4I4 (Uncharacterized protein); Ciao1-2 (Probable cytosolic iron-sulfur protein assembly protein Ciao1); A0A482X5C6 (Uncharacterized protein); A0A482X6L1 (Uncharacterized protein); A0A482X6Y1 (NifU_N domain-containing protein); A0A482X7I3 (Uncharacterized protein); A0A482X7R7 (Uncharacterized protein); coq3-2 (Ubiquinone biosynthesis O-methyltransferase, mitochondrial); A0A482XAZ9 (Protoporphyrinogen oxidase); A0A482XCI2 (Nfu_N domain-containing protein); A0A482XCI8 (Uncharacterized protein); A0A482XCS0 (Fe-S_biosyn domain-containing protein); A0A482XD76 (Uncharacterized protein); A0A482XEQ1 (FeS_assembly_P domain-containing protein); A0A482XEQ6 (Fe-S_biosyn domain-containing protein); A0A482XFK1 (NAD(P)-bd_dom domain-containing protein); A0A482XGJ0 (Uncharacterized protein); A0A482XGT7 (Ferrochelatase); A0A482XH83 (FeS_assembly_P domain-containing protein); A0A482XH91 (Uncharacterized protein); A0A482XJ40 (NifU_N domain-containing protein); A0A482XK33 (Aminotran_5 domain-containing protein); A0A482XKW2 (Uncharacterized protein); A0A482XKW7 (Uroporphyrinogen decarboxylase); A0A482XL02 (Protoporphyrinogen oxidase); A0A482XLZ5 (Uncharacterized protein); A0A482XN98 (Uncharacterized protein); A0A482XNL7 (Glutaredoxin); A0A482XP96 (EB domain-containing protein); A0A482XRA9 (Uncharacterized protein); A0A482XRR6 (NADPH-dependent diflavin oxidoreductase 1); A0A482XTV0 (Cytosolic Fe-S cluster assembly factor NUBP2 homolog); A0A482XV47 (GH16 domain-containing protein); A0A482XYG0 (Uncharacterized protein)
Iron-sulfur cluster assembly, and Metabolism of porphyrins: ABCB3 (ATP-binding cassette sub-family 6); A0A482WFT2 (Cytochrome c heme lyase); A0A482WGS1 (Uncharacterized protein); A0A482WJK5 (Amino_oxidase domain-containing protein); A0A482WJP3 (Uncharacterized protein); A0A482WKU2 (Heme oxygenase); A0A482WLR0 (Uncharacterized protein); mal (Molybdenum cofactor sulfurase); Ciao1 (Probable cytosolic iron-sulfur protein assembly protein Ciao1); A0A482WQH7 (Uncharacterized protein); A0A482WQJ6 (Uncharacterized protein); A0A482WR41 (Uncharacterized protein); A0A482WTU5 (Fe_hyd_SSU domain-containing protein); A0A482WVB0 (Uncharacterized protein); A0A482WXK4 (HEM4 domain-containing protein); A0A482WZD0 (Aminotran_5 domain-containing protein); A0A482WZL6 (Uncharacterized protein); A0A482WZV8 (Uncharacterized protein); A0A482X233 (Anamorsin homolog); A0A482X237 (Delta-aminolevulinic acid dehydratase); A0A482X4I4 (Uncharacterized protein); Ciao1-2 (Probable cytosolic iron-sulfur protein assembly protein Ciao1); A0A482X5C6 (Uncharacterized protein); A0A482X6L1 (Uncharacterized protein); A0A482X6Y1 (NifU_N domain-containing protein); A0A482X7R7 (Uncharacterized protein); coq3-2 (Ubiquinone biosynthesis O-methyltransferase, mitochondrial); A0A482XAZ9 (Protoporphyrinogen oxidase); A0A482XCI2 (Nfu_N domain-containing protein); A0A482XCI8 (Uncharacterized protein); A0A482XCS0 (Fe-S_biosyn domain-containing protein); A0A482XD76 (Uncharacterized protein); A0A482XEQ1 (FeS_assembly_P domain-containing protein); A0A482XEQ6 (Fe-S_biosyn domain-containing protein); A0A482XFK1 (NAD(P)-bd_dom domain-containing protein); A0A482XGJ0 (Uncharacterized protein); A0A482XGT7 (Ferrochelatase); A0A482XH83 (FeS_assembly_P domain-containing protein); A0A482XH91 (Uncharacterized protein); A0A482XJ40 (NifU_N domain-containing protein); A0A482XK33 (Aminotran_5 domain-containing protein); A0A482XKW7 (Uroporphyrinogen decarboxylase); A0A482XL02 (Protoporphyrinogen oxidase); A0A482XN98 (Uncharacterized protein); A0A482XNL7 (Glutaredoxin); A0A482XP96 (EB domain-containing protein); A0A482XRA9 (Uncharacterized protein); A0A482XRR6 (NADPH-dependent diflavin oxidoreductase 1); A0A482XTV0 (Cytosolic Fe-S cluster assembly factor NUBP2 homolog); A0A482XV47 (GH16 domain-containing protein); A0A482XYG0 (Uncharacterized protein)
